Organism: Brachypodium distachyon
Source: MapMan bin assignment (PLAZA 5.0)

Component IDM1 (2):
- LOC100841912 (uncharacterized LOC100841912)
- LOC100839049 (uncharacterized LOC100839049)

Transposon-derived factor HDP1 (1):
LOC100836046

Transposon-derived factor HDP2 (1):
LOC100825826

MapMan bin: Chromatin organisation > DNA methylation > ROS1-mediated DNA demethylation > ROS1-recruitment complex
Identifier: 12.5.3.2
Parent bin: Chromatin organisation > DNA methylation > ROS1-mediated DNA demethylation
Child terms with annotated genes: Chromatin organisation > DNA methylation > ROS1-mediated DNA demethylation > ROS1-recruitment complex > component IDM1 (2); Chromatin organisation > DNA methylation > ROS1-mediated DNA demethylation > ROS1-recruitment complex > transposon-derived factor HDP1 (1); Chromatin organisation > DNA methylation > ROS1-mediated DNA demethylation > ROS1-recruitment complex > transposon-derived factor HDP2 (1)
